S-adenosyl-L-methionine cycle II

Organism: Eucalyptus grandis
Source: EgrandisCyc enzyme list, placed on PMN pathways by enzyme name (computationally predicted pathway/genome database)

Steps:
1. ATP + L-methionine + H2O => S-adenosyl-L-methionine + phosphate + diphosphate (EC 2.5.1.6; S-ADENMETSYN-RXN)
   enzyme: methionine adenosyltransferase, encoded by Eucgr.H04112, Eucgr.A01021, Eucgr.J00380, Eucgr.J00368, Eucgr.J00370, Eucgr.J00373, Eucgr.K00588
   follows step 4
2. S-adenosyl-L-methionine + a demethylated methyl acceptor => S-adenosyl-L-homocysteine + a methylated methyl acceptor + H+ (EC 2.1.1; RXN-7605)
   no enzyme is linked to this step in the database
3. S-adenosyl-L-homocysteine + H2O => L-homocysteine + adenosine (EC 3.3.1.1; ADENOSYLHOMOCYSTEINASE-RXN)
   enzyme: adenosylhomocysteinase, encoded by Eucgr.H03180, Eucgr.H03174, Eucgr.H03173, Eucgr.H03177, Eucgr.H02678, Eucgr.D00281, Eucgr.H03176
4. 5-methyltetrahydropteroyl tri-L-glutamate + L-homocysteine => tetrahydropteroyl tri-L-glutamate + L-methionine (EC 2.1.1.14; HOMOCYSMET-RXN)
   enzyme: cobalamin-independent homocysteine transmethylase, encoded by Eucgr.K01513, Eucgr.L02116, Eucgr.A02126, Eucgr.L01249, Eucgr.L01250, Eucgr.L01251, Eucgr.L02766, Eucgr.J00612, Eucgr.J00613, Eucgr.K01515, Eucgr.K01511, Eucgr.K01508, Eucgr.K01516, Eucgr.L02470, Eucgr.K01517

Genes (29): Eucgr.H04112, Eucgr.A01021, Eucgr.J00380, Eucgr.J00368, Eucgr.J00370, Eucgr.J00373, Eucgr.K00588, Eucgr.H03180, Eucgr.H03174, Eucgr.H03173, Eucgr.H03177, Eucgr.H02678, Eucgr.D00281, Eucgr.H03176, Eucgr.K01513, Eucgr.L02116, Eucgr.A02126, Eucgr.L01249, Eucgr.L01250, Eucgr.L01251, Eucgr.L02766, Eucgr.J00612, Eucgr.J00613, Eucgr.K01515, Eucgr.K01511, Eucgr.K01508, Eucgr.K01516, Eucgr.L02470, Eucgr.K01517

Identifier: PWY-5041
Synonyms: activated methyl cycle; SAM cycle
Pathway class: S-adenosyl-L-methionine Biosynthesis
Evidence in the reference record: computational

Summary (from the reference record of this pathway):
About 20% of methionine is used as a building block of proteins, and the rest of the methionine pool is converted to S-adenosyl-L-methionine (SAM) which is a methyl donor used for many cellular transmethylation reactions. Utilization of the methyl group of SAM is coupled by recycling of the homocysteinyl moiety and regeneration of methionine via the S-adenosyl-L-methionine cycle II (SAM cycle), also known as the activated methyl cycle. Within the SAM cycle, upon donating the methyl group, SAM is converted to S-adenosyl-L-homocysteine (SAH). SAH is then hydrolyzed to homocysteine by SAH hydrolase. The SAH hydrolase reaction is reversible and the equilibrium favors the synthesis of SAH not the hydrolysis of SAH. Thus removal of the hydrolysis products, homocysteine and adenosine, is critical to continual the SAM cycle, which is achieved by metabolizing homocysteine to methione via methione synthase. SAM is then regenerated from methionine to finish the cycle. The pathway is believed to occur universally in many organisms and is located in the cytosol[PMID 15024005]. The SAM cycle was shown to operate in young tea leaves where caffeine biosynthesis also occurs. The methyl group donated by SAM and the adenosine released from SAH were both incorporated to caffeine [PMID 11418110]. The methyl group is used in the three N-methylation steps of caffeine biosynthesis, whereas adenosine is one of the sources of the purine ring of caffeine.
